# Fatty acid degradation - Sulfuracidifex metallicus
KEGG pathway smet00071
Organism: Sulfuracidifex metallicus (Prokaryotes > Archaea > Thermoproteota > Sulfuracidifex)
Projected from a reference pathway through KEGG orthologs, so not all of it need apply to this organism.
Class: Metabolism > Lipid metabolism

Reactions:
* Hexanoyl-CoA => trans-Hex-2-enoyl-CoA. Hexanoyl-CoA + FAD <=> trans-Hex-2-enoyl-CoA + FADH2 (R04751, EC 1.3.8.1). Catalysed by butyryl-CoA dehydrogenase: RQ359_002310.
* 3-Oxohexanoyl-CoA <=> Butanoyl-CoA + Acetyl-CoA. Acetyl-CoA + Butanoyl-CoA <=> CoA + 3-Oxohexanoyl-CoA (R01177, EC 2.3.1.9). Catalysed by acetyl-CoA C-acetyltransferase: RQ359_000841, RQ359_001744.
* Butanoyl-CoA => Crotonoyl-CoA. Butanoyl-CoA + FAD <=> FADH2 + Crotonoyl-CoA (R01175, EC 1.3.8.1). Catalysed by butyryl-CoA dehydrogenase: RQ359_002310.
* Acetoacetyl-CoA <=> Acetyl-CoA. 2 Acetyl-CoA <=> CoA + Acetoacetyl-CoA (R00238, EC 2.3.1.9). Catalysed by acetyl-CoA C-acetyltransferase: RQ359_000841, RQ359_001744.
* Hexadecanoic acid <=> Palmitoyl-CoA. ATP + Hexadecanoic acid + CoA <=> AMP + Palmitoyl-CoA + Diphosphate (R01280, EC 6.2.1.3). Catalysed by long-chain-fatty-acid---CoA ligase: RQ359_000681.

Modules complete in this genome:
* beta-Oxidation, acyl-CoA synthesis (M00086)
